Organism: Hymenobacter actinosclerus. Proteins placed by automatic annotation (unreviewed entries).

Sub-pathway: (R)-pantoate from 3-methyl-2-oxobutanoate
Step 1 of 2: 3-methyl-2-oxobutanoate hydroxymethyltransferase (EC 2.1.2.11). Genes: panB (SAMN04487998_0749, A0A1I0AK01)
  (6R)-5,10-methylene-5,6,7,8-tetrahydrofolate + 3-methyl-2-oxobutanoate + H2O = 2-dehydropantoate + (6S)-5,6,7,8-tetrahydrofolate [RHEA:11824]

Sub-pathway: beta-alanine from L-aspartate
Step 1 of 1: aspartate 1-decarboxylase (EC 4.1.1.11). Genes: panD (SAMN04487998_3480, A0A1I0IXM2)
  L-aspartate + H(+) = beta-alanine + CO2 [RHEA:19497]

Sub-pathway: (R)-pantothenate from (R)-pantoate and beta-alanine
Step 1 of 1: pantoate--beta-alanine ligase (AMP-forming) (EC 6.3.2.1). Genes: panC (SAMN04487998_3481, A0A1I0IVP3)
  (R)-pantoate + beta-alanine + ATP = (R)-pantothenate + AMP + diphosphate + H(+) [RHEA:10912]

Pathway: (R)-pantothenate biosynthesis (cofactor biosynthesis) in Hymenobacter actinosclerus.
